Organism: Avicennia marina
Source: MapMan bin assignment (PLAZA 5.0)

Genes assigned to this bin (1):
- MSTRG.4437

MapMan bin: RNA processing > organelle machinery > RNA modification > C-to-U RNA editing > PPR-type RNA editing factor activities > RNA editing factor (REME1)
Identifier: 16.11.3.3.4.23
Parent bin: RNA processing > organelle machinery > RNA modification > C-to-U RNA editing > PPR-type RNA editing factor activities
